Acetyl-CoA biosynthesis in Thioalbus denitrificans

Class: Metabolic intermediate biosynthesis. Proteins placed by automatic annotation (unreviewed entries).

Sub-pathway: acetyl-CoA from acetate
Step 1 of 2: acetate kinase (EC 2.7.2.1). Genes: ackA (DFQ59_11258, A0A369BYN2)
  acetate + ATP = acetyl phosphate + ADP [RHEA:11352]
Step 2 of 2: phosphate acetyltransferase (EC 2.3.1.8). Genes: DFQ59_11257 (A0A369C2E2)
  acetyl-CoA + phosphate = acetyl phosphate + CoA [RHEA:19521]
